Cell wall organisation > cell wall proteins > expansin activities > alpha-like-class expansin
Arabidopsis thaliana, MapMan bin assignment (MapMan store resource 532)

Identifier: 21.4.2.2
Parent bin: Cell wall organisation > cell wall proteins > expansin activities

Genes assigned to this bin (3):
- EXLA1 (expansin-like A1)
- EXLA2 (expansin-like A2)
- EXLA3 (expansin-like A3)
